KN539211.1_FG011 targets (part 1 of 2)
Oryza longistaminata, PlantRegMap

Method: promoter motif matches that lie in conserved elements or pass the FunTFBS conservation filter

Targets with a functional binding site (FunTFBS) (300):
KN539051.1_FG010, KN538691.1_FG064, KN539691.1_FG006, KN539693.1_FG002, KN538979.1_FG014, KN539359.1_FG012, KN539637.1_FG003, KN539453.1_FG013, KN538841.1_FG014, KN538681.1_FG208, KN541375.1_FG002, KN538725.1_FG003, KN540838.1_FG001, KN538725.1_FG006, KN539995.1_FG004, KN538858.1_FG008, KN539093.1_FG008, KN538816.1_FG030, KN538750.1_FG002, KN538813.1_FG004, KN538808.1_FG010, KN538736.1_FG006, KN539510.1_FG004, KN538869.1_FG027, KN538725.1_FG052,
KN538940.1_FG004, KN539292.1_FG001, KN538826.1_FG022, KN539188.1_FG013, KN538774.1_FG011, KN538784.1_FG004, KN539073.1_FG002, KN539214.1_FG008, KN538693.1_FG137, KN539512.1_FG001, KN542890.1_FG001, KN539515.1_FG006, KN539103.1_FG009, KN539259.1_FG007, KN540675.1_FG002, KN539605.1_FG004, KN538689.1_FG081, KN540636.1_FG004, KN538760.1_FG052, KN538911.1_FG002, KN539578.1_FG006, KN538698.1_FG039, KN538719.1_FG014, KN540052.1_FG002, KN541101.1_FG001,
KN538782.1_FG005, KN539883.1_FG005, KN539557.1_FG011, KN538810.1_FG004, KN538682.1_FG094, KN540016.1_FG003, KN538978.1_FG010, KN539271.1_FG008, KN539016.1_FG014, KN539048.1_FG001, KN538706.1_FG019, KN538813.1_FG015, KN539333.1_FG005, KN539521.1_FG008, KN538954.1_FG005, KN538849.1_FG013, KN539394.1_FG007, KN539966.1_FG006, KN539340.1_FG003, KN538812.1_FG018, KN539056.1_FG008, KN538752.1_FG011, KN539068.1_FG002, KN539365.1_FG005, KN539910.1_FG008,
KN540923.1_FG006, KN539239.1_FG010, KN539441.1_FG012, KN539146.1_FG001, KN539143.1_FG012, KN538803.1_FG001, KN540104.1_FG004, KN539481.1_FG001, KN539258.1_FG007, KN539147.1_FG004, KN539432.1_FG010, KN539276.1_FG015, KN539013.1_FG002, KN538768.1_FG055, KN540139.1_FG007, KN539219.1_FG001, KN538686.1_FG004, KN539261.1_FG008, KN539830.1_FG007, KN538973.1_FG004, KN538692.1_FG009, KN538692.1_FG077, KN539600.1_FG001, KN538921.1_FG008, KN542112.1_FG003,
KN539608.1_FG010, KN539542.1_FG002, KN540038.1_FG003, KN540545.1_FG003, KN538870.1_FG008, KN538698.1_FG083, KN539104.1_FG003, KN538857.1_FG022, KN541226.1_FG002, KN541479.1_FG002, KN538886.1_FG064, KN539769.1_FG001, KN538773.1_FG013, KN541170.1_FG001, KN539341.1_FG004, KN538685.1_FG043, KN539314.1_FG005, KN538862.1_FG037, KN538928.1_FG014, KN539387.1_FG012, KN540350.1_FG001, KN539194.1_FG007, KN539502.1_FG002, KN539586.1_FG002, KN539792.1_FG005,
KN539372.1_FG012, KN538931.1_FG010, KN538681.1_FG097, KN538756.1_FG010, KN540424.1_FG004, KN542819.1_FG001, KN538714.1_FG077, KN539641.1_FG002, KN538688.1_FG011, KN539025.1_FG020, KN538856.1_FG005, KN539157.1_FG014, KN539284.1_FG012, KN538691.1_FG003, KN538861.1_FG010, KN539283.1_FG013, KN538902.1_FG021, KN539221.1_FG008, KN540318.1_FG004, KN538682.1_FG196, KN540209.1_FG005, KN538737.1_FG042, KN541640.1_FG001, KN541042.1_FG002, KN539908.1_FG001,
KN539387.1_FG007, KN539746.1_FG003, KN538753.1_FG010, KN538852.1_FG011, KN538852.1_FG034, KN538920.1_FG008, KN539918.1_FG005, KN539403.1_FG008, KN538841.1_FG012, KN539196.1_FG007, KN538983.1_FG027, KN539042.1_FG022, KN538717.1_FG090, KN539455.1_FG005, KN539090.1_FG008, KN538855.1_FG014, KN539295.1_FG001, KN539195.1_FG018, KN538681.1_FG217, KN538812.1_FG044, KN538820.1_FG005, KN538757.1_FG014, KN538812.1_FG047, KN540601.1_FG001, KN539133.1_FG015,
KN540527.1_FG001, KN540561.1_FG002, KN541649.1_FG002, KN539517.1_FG009, KN538877.1_FG002, KN540651.1_FG002, KN538944.1_FG007, KN540446.1_FG001, KN539772.1_FG011, KN538928.1_FG001, KN541552.1_FG004, KN539931.1_FG004, KN541202.1_FG002, KN539025.1_FG017, KN542653.1_FG001, KN539410.1_FG002, KN540279.1_FG004, KN541005.1_FG004, KN541120.1_FG003, KN540115.1_FG005, KN540074.1_FG006, KN539827.1_FG005, KN539979.1_FG002, KN539448.1_FG004, KN539280.1_FG004,
KN540299.1_FG005, KN538724.1_FG047, KN538691.1_FG020, KN542566.1_FG001, KN539364.1_FG011, KN540041.1_FG003, KN539393.1_FG005, KN539567.1_FG002, KN539651.1_FG006, KN539078.1_FG004, KN541793.1_FG001, KN539418.1_FG001, KN538837.1_FG045, KN538755.1_FG004, KN538886.1_FG057, KN541741.1_FG001, KN539594.1_FG010, KN539135.1_FG010, KN541024.1_FG004, KN538980.1_FG011, KN540229.1_FG005, KN538920.1_FG027, KN539829.1_FG016, KN540739.1_FG002, KN540351.1_FG005,
KN539039.1_FG001, KN540426.1_FG003, KN538709.1_FG009, KN540622.1_FG002, KN538725.1_FG019, KN541417.1_FG002, KN538709.1_FG063, KN538898.1_FG019, KN538889.1_FG045, KN538728.1_FG036, KN538684.1_FG159, KN540751.1_FG003, KN539351.1_FG007, KN540159.1_FG001, KN539718.1_FG006, KN538811.1_FG005, KN538999.1_FG012, KN539344.1_FG008, KN539061.1_FG023, KN539427.1_FG003, KN538821.1_FG051, KN539058.1_FG006, KN540044.1_FG002, KN539510.1_FG008, KN539544.1_FG004,
KN538815.1_FG010, KN539247.1_FG003, KN539654.1_FG004, KN539785.1_FG003, KN538855.1_FG004, KN541416.1_FG003, KN538915.1_FG005, KN539078.1_FG007, KN538865.1_FG028, KN538932.1_FG017, KN540158.1_FG005, KN539669.1_FG006, KN539716.1_FG003, KN538949.1_FG010, KN539058.1_FG012, KN539063.1_FG010, KN538924.1_FG017, KN538683.1_FG038, KN538721.1_FG102, KN540448.1_FG003, KN541731.1_FG004, KN539014.1_FG007, KN539771.1_FG003, KN541683.1_FG003, KN538714.1_FG076,
KN538719.1_FG083, KN538712.1_FG015, KN538682.1_FG204, KN539343.1_FG007, KN540388.1_FG003, KN538744.1_FG004, KN539608.1_FG005, KN538705.1_FG035, KN539299.1_FG005, KN538880.1_FG002, KN539122.1_FG002, KN538766.1_FG043, KN540722.1_FG002, KN538711.1_FG003, KN538889.1_FG013, KN539271.1_FG011, KN538727.1_FG011, KN538728.1_FG031, KN539266.1_FG009, KN539436.1_FG010, KN538728.1_FG077, KN538826.1_FG062, KN538696.1_FG053, KN539606.1_FG008, KN539544.1_FG001

Targets with a motif in a conserved element (1584):
KN538773.1_FG004, KN539414.1_FG009, KN538919.1_FG014, KN539277.1_FG009, KN538944.1_FG024, KN539692.1_FG005, KN538815.1_FG044, KN538691.1_FG015, KN538828.1_FG043, KN540070.1_FG005, KN539956.1_FG004, KN538719.1_FG047, KN538767.1_FG036, KN538693.1_FG048, KN539174.1_FG005, KN539575.1_FG005, KN539520.1_FG007, KN538722.1_FG077, KN539266.1_FG006, KN539312.1_FG003, KN539829.1_FG007, KN538691.1_FG002, KN540071.1_FG003, KN539017.1_FG010, KN538960.1_FG006,
KN538794.1_FG043, KN540180.1_FG002, KN541965.1_FG001, KN538727.1_FG034, KN538783.1_FG033, KN538793.1_FG003, KN538781.1_FG051, KN540135.1_FG009, KN538687.1_FG104, KN538815.1_FG042, KN538890.1_FG006, KN538753.1_FG055, KN539224.1_FG016, KN539718.1_FG008, KN539175.1_FG010, KN538988.1_FG013, KN539124.1_FG005, KN539152.1_FG001, KN538902.1_FG018, KN538753.1_FG002, KN539006.1_FG008, KN538691.1_FG151, KN538752.1_FG007, KN538917.1_FG008, KN538961.1_FG013,
KN539168.1_FG004, KN538817.1_FG003, KN538681.1_FG266, KN539295.1_FG012, KN540112.1_FG005, KN538713.1_FG014, KN539876.1_FG001, KN540503.1_FG005, KN538737.1_FG050, KN539384.1_FG009, KN539120.1_FG005, KN539030.1_FG003, KN538723.1_FG012, KN538687.1_FG136, KN538731.1_FG066, KN538933.1_FG014, KN539041.1_FG013, KN538959.1_FG010, KN538803.1_FG030, KN538755.1_FG005, KN539090.1_FG001, KN539664.1_FG009, KN539344.1_FG013, KN538832.1_FG025, KN542509.1_FG001,
KN538902.1_FG027, KN539052.1_FG008, KN538682.1_FG062, KN538693.1_FG101, KN540228.1_FG001, KN539613.1_FG009, KN538692.1_FG059, KN539192.1_FG010, KN538853.1_FG040, KN539076.1_FG002, KN538765.1_FG007, KN538681.1_FG213, KN539301.1_FG001, KN538933.1_FG005, KN538771.1_FG007, KN539095.1_FG013, KN538928.1_FG019, KN539064.1_FG004, KN538997.1_FG008, KN538685.1_FG108, KN541300.1_FG002, KN539600.1_FG006, KN538924.1_FG020, KN539121.1_FG005, KN539132.1_FG006,
KN538995.1_FG023, KN538710.1_FG052, KN539566.1_FG002, KN539135.1_FG002, KN538688.1_FG009, KN538807.1_FG011, KN539046.1_FG009, KN538953.1_FG014, KN539008.1_FG018, KN542241.1_FG002, KN539421.1_FG003, KN538714.1_FG040, KN538885.1_FG011, KN539877.1_FG001, KN538969.1_FG008, KN538688.1_FG101, KN541484.1_FG004, KN538969.1_FG012, KN542060.1_FG003, KN539261.1_FG010, KN538867.1_FG023, KN540228.1_FG003, KN538863.1_FG033, KN539502.1_FG001, KN538735.1_FG064,
KN538714.1_FG070, KN542422.1_FG002, KN538800.1_FG004, KN538867.1_FG002, KN539615.1_FG002, KN539021.1_FG018, KN539219.1_FG005, KN538716.1_FG007, KN538785.1_FG050, KN538939.1_FG002, KN539131.1_FG004, KN538739.1_FG056, KN540791.1_FG001, KN538815.1_FG009, KN538944.1_FG013, KN538783.1_FG012, KN538736.1_FG015, KN538977.1_FG020, KN539534.1_FG007, KN541252.1_FG002, KN539963.1_FG013, KN539218.1_FG003, KN538713.1_FG093, KN538743.1_FG052, KN538718.1_FG109,
KN538705.1_FG059, KN538852.1_FG010, KN539358.1_FG001, KN538983.1_FG026, KN539201.1_FG011, KN539033.1_FG008, KN538682.1_FG213, KN539097.1_FG002, KN539639.1_FG002, KN538717.1_FG046, KN538685.1_FG042, KN539091.1_FG002, KN540389.1_FG002, KN538798.1_FG004, KN539160.1_FG009, KN539201.1_FG015, KN538815.1_FG005, KN538696.1_FG008, KN539406.1_FG008, KN539930.1_FG009, KN542338.1_FG001, KN540188.1_FG001, KN539491.1_FG010, KN538743.1_FG018, KN540507.1_FG003,
KN538723.1_FG103, KN538898.1_FG017, KN538725.1_FG059, KN538841.1_FG009, KN539427.1_FG010, KN539176.1_FG008, KN539022.1_FG016, KN538735.1_FG008, KN539478.1_FG004, KN541094.1_FG002, KN539045.1_FG007, KN538742.1_FG014, KN541874.1_FG001, KN538747.1_FG031, KN539103.1_FG010, KN539112.1_FG006, KN539062.1_FG006, KN538800.1_FG009, KN539358.1_FG010, KN538928.1_FG003, KN539149.1_FG009, KN539667.1_FG006, KN538715.1_FG124, KN538702.1_FG127, KN540342.1_FG001,
KN539462.1_FG004, KN539007.1_FG010, KN538770.1_FG004, KN539195.1_FG012, KN541279.1_FG002, KN538794.1_FG036, KN540116.1_FG006, KN538690.1_FG075, KN540527.1_FG003, KN538724.1_FG011, KN538681.1_FG016, KN538739.1_FG054, KN541000.1_FG004, KN539155.1_FG013, KN539138.1_FG003, KN538837.1_FG027, KN539392.1_FG011, KN538743.1_FG047, KN538698.1_FG010, KN541228.1_FG001, KN540805.1_FG003, KN540860.1_FG002, KN538892.1_FG006, KN539464.1_FG003, KN538749.1_FG013,
KN538891.1_FG050, KN538747.1_FG011, KN539413.1_FG004, KN539390.1_FG006, KN540270.1_FG003, KN541724.1_FG001, KN538688.1_FG061, KN539532.1_FG002, KN538693.1_FG001, KN539479.1_FG008, KN539849.1_FG001, KN538955.1_FG014, KN538689.1_FG055, KN538834.1_FG010, KN538724.1_FG004, KN538961.1_FG010, KN538765.1_FG063, KN539420.1_FG006, KN538872.1_FG028, KN539906.1_FG006, KN540220.1_FG003, KN541503.1_FG001, KN539277.1_FG008, KN538687.1_FG199, KN539121.1_FG006,
KN539784.1_FG002, KN538818.1_FG009, KN538681.1_FG165, KN538841.1_FG057, KN539424.1_FG003, KN539631.1_FG005, KN541847.1_FG002, KN541195.1_FG003, KN538771.1_FG041, KN538972.1_FG002, KN538961.1_FG011, KN538691.1_FG096, KN538967.1_FG007, KN541814.1_FG001, KN539090.1_FG004, KN538859.1_FG014, KN538870.1_FG006, KN538738.1_FG023, KN539878.1_FG008, KN539536.1_FG003, KN538710.1_FG005, KN539616.1_FG001, KN539205.1_FG009, KN539842.1_FG010, KN539103.1_FG007,
KN539390.1_FG001, KN538826.1_FG017, KN540183.1_FG008, KN538728.1_FG080, KN538684.1_FG158, KN541503.1_FG003, KN538790.1_FG010, KN538814.1_FG043, KN539719.1_FG009, KN541581.1_FG001, KN538873.1_FG053, KN538686.1_FG081, KN540132.1_FG005, KN539567.1_FG006, KN538781.1_FG012, KN538803.1_FG011, KN538904.1_FG004, KN541261.1_FG002, KN538723.1_FG005, KN538687.1_FG007, KN538758.1_FG042, KN539740.1_FG002, KN538971.1_FG001, KN538758.1_FG016, KN538755.1_FG024,
KN538702.1_FG058, KN538710.1_FG013, KN538737.1_FG040, KN538774.1_FG043, KN539267.1_FG015, KN539830.1_FG006, KN538771.1_FG037, KN540171.1_FG001, KN539030.1_FG012, KN539393.1_FG014, KN540499.1_FG002, KN538979.1_FG008, KN539819.1_FG007, KN538766.1_FG040, KN539420.1_FG004, KN538728.1_FG011, KN538733.1_FG086, KN539001.1_FG015, KN538912.1_FG012, KN540850.1_FG005, KN539374.1_FG011, KN541050.1_FG005, KN538907.1_FG002, KN539458.1_FG012, KN542648.1_FG002,
KN538822.1_FG009, KN540744.1_FG002, KN538727.1_FG079, KN538976.1_FG015, KN539246.1_FG008, KN539762.1_FG008, KN539007.1_FG011, KN539356.1_FG007, KN538868.1_FG011, KN539707.1_FG005, KN542471.1_FG004, KN539104.1_FG008, KN539767.1_FG002, KN538691.1_FG147, KN538771.1_FG001, KN539161.1_FG016, KN540180.1_FG006, KN538909.1_FG011, KN539631.1_FG008, KN538689.1_FG047, KN539891.1_FG008, KN538848.1_FG043, KN539284.1_FG004, KN538834.1_FG047, KN538863.1_FG005,
KN539264.1_FG004, KN539648.1_FG001, KN539732.1_FG005, KN538687.1_FG060, KN539023.1_FG007, KN538993.1_FG008, KN539167.1_FG009, KN538946.1_FG005, KN539235.1_FG007, KN538849.1_FG001, KN539087.1_FG006, KN538915.1_FG009, KN538775.1_FG040, KN538866.1_FG027, KN540695.1_FG003, KN539418.1_FG004, KN538785.1_FG005, KN539491.1_FG001, KN541033.1_FG002, KN541817.1_FG001, KN539156.1_FG006, KN539595.1_FG005, KN539095.1_FG014, KN540100.1_FG007, KN539899.1_FG007,
KN539561.1_FG001, KN538721.1_FG020, KN540179.1_FG003, KN538766.1_FG046, KN538683.1_FG080, KN539026.1_FG012, KN538727.1_FG005, KN539331.1_FG004, KN538782.1_FG001, KN538910.1_FG012, KN538810.1_FG012, KN538688.1_FG045, KN540139.1_FG005, KN539012.1_FG008, KN538812.1_FG011, KN538841.1_FG015, KN539121.1_FG002, KN538714.1_FG069, KN538699.1_FG044, KN539039.1_FG004, KN539439.1_FG010, KN539092.1_FG003, KN538862.1_FG014, KN540818.1_FG001, KN538812.1_FG014,
KN538923.1_FG007, KN540186.1_FG005, KN538690.1_FG077, KN539806.1_FG004, KN538688.1_FG002, KN540836.1_FG001, KN538872.1_FG038, KN538723.1_FG058, KN539166.1_FG004, KN541910.1_FG003, KN542276.1_FG001, KN539689.1_FG003, KN538822.1_FG048, KN539034.1_FG014, KN539814.1_FG001, KN539442.1_FG009, KN539634.1_FG008, KN539168.1_FG005, KN539890.1_FG005, KN538765.1_FG053, KN539915.1_FG012, KN538755.1_FG034, KN539452.1_FG001, KN538894.1_FG058, KN540788.1_FG002,
KN539051.1_FG009, KN539116.1_FG007, KN538726.1_FG041, KN539975.1_FG003, KN539154.1_FG005, KN538715.1_FG018, KN539352.1_FG006, KN538914.1_FG017, KN540293.1_FG006, KN539988.1_FG001, KN539000.1_FG007, KN538709.1_FG017, KN539420.1_FG001, KN540358.1_FG003, KN539768.1_FG002, KN539571.1_FG006, KN538969.1_FG005, KN539735.1_FG003, KN539392.1_FG003, KN542244.1_FG001, KN538728.1_FG041, KN538813.1_FG064, KN538983.1_FG008, KN540466.1_FG003, KN539095.1_FG003,
KN539506.1_FG005, KN538881.1_FG002, KN538932.1_FG016, KN538887.1_FG003, KN541185.1_FG004, KN539127.1_FG005, KN539536.1_FG009, KN539417.1_FG006, KN539876.1_FG007, KN538681.1_FG103, KN539719.1_FG003, KN539038.1_FG006, KN539845.1_FG006, KN538742.1_FG017, KN540151.1_FG001, KN539158.1_FG005, KN539697.1_FG006, KN541242.1_FG001, KN538718.1_FG105, KN539705.1_FG006, KN538843.1_FG007, KN539940.1_FG001, KN538899.1_FG010, KN540299.1_FG004, KN538958.1_FG006,
KN538691.1_FG005, KN538740.1_FG060, KN541053.1_FG004, KN539007.1_FG006, KN538852.1_FG013, KN539001.1_FG017, KN538902.1_FG012, KN538739.1_FG002, KN538906.1_FG003, KN538762.1_FG037, KN541995.1_FG004, KN539441.1_FG006, KN538791.1_FG013, KN538800.1_FG033, KN538910.1_FG010, KN538723.1_FG098, KN538695.1_FG072, KN538750.1_FG005, KN539178.1_FG009, KN538958.1_FG002, KN538688.1_FG014, KN540322.1_FG003, KN538922.1_FG011, KN538885.1_FG054, KN539003.1_FG014,
KN539936.1_FG001, KN541231.1_FG003, KN539881.1_FG011, KN540484.1_FG003, KN538917.1_FG004, KN539001.1_FG013, KN538686.1_FG017, KN540277.1_FG001, KN539011.1_FG019, KN539291.1_FG016, KN539717.1_FG004, KN539684.1_FG002, KN539095.1_FG019, KN539276.1_FG011, AMDW01126071.1_FG001, KN538699.1_FG016, KN541348.1_FG002, KN538742.1_FG046, KN539095.1_FG012, KN539074.1_FG003, KN539221.1_FG001, KN539126.1_FG007, KN540881.1_FG001, KN540891.1_FG005, KN539266.1_FG010,
KN539276.1_FG013, KN538733.1_FG062, KN539133.1_FG005, KN538856.1_FG032, KN541055.1_FG003, KN538777.1_FG061, KN539538.1_FG007, KN538935.1_FG007, KN538791.1_FG010, KN539076.1_FG003, KN539705.1_FG003, KN540361.1_FG001, KN539713.1_FG003, KN538830.1_FG007, KN538932.1_FG013, KN538777.1_FG011, KN538692.1_FG065, KN539161.1_FG007, KN539044.1_FG007, KN539284.1_FG008, KN540250.1_FG002, KN539403.1_FG013, KN538719.1_FG005, KN539163.1_FG009, KN539728.1_FG004,
KN538761.1_FG007, KN538688.1_FG055, KN538864.1_FG051, KN538849.1_FG004, KN539772.1_FG003, KN539073.1_FG015, KN538775.1_FG045, KN538958.1_FG005, KN538884.1_FG013, KN538727.1_FG043, KN538728.1_FG037, KN539241.1_FG015, KN538719.1_FG045, KN539121.1_FG011, KN539766.1_FG005, KN538719.1_FG050, KN538711.1_FG041, KN539138.1_FG005, KN539374.1_FG012, KN539331.1_FG003, KN538942.1_FG009, KN538734.1_FG007, KN539241.1_FG016, KN539249.1_FG011, KN539425.1_FG008,
KN539484.1_FG002, KN539772.1_FG001, KN538806.1_FG053, KN539313.1_FG005, KN539271.1_FG009, KN538973.1_FG010, KN539228.1_FG007, KN538696.1_FG007, KN538849.1_FG005, KN539180.1_FG013, KN538847.1_FG010, KN539960.1_FG007, KN538755.1_FG011, KN539158.1_FG007, KN539256.1_FG013, KN539089.1_FG007, KN538735.1_FG004, KN538771.1_FG003, KN538871.1_FG009, KN538702.1_FG023, KN539091.1_FG012, KN538808.1_FG013, KN538845.1_FG006, KN538890.1_FG001, KN538958.1_FG001,
KN538693.1_FG046, KN538718.1_FG112, KN538724.1_FG041, KN538708.1_FG057, KN539072.1_FG002, KN539356.1_FG008, KN538907.1_FG006, KN539113.1_FG010, KN538902.1_FG015, KN538822.1_FG005, KN539949.1_FG010, KN538778.1_FG004, KN538750.1_FG055, KN538790.1_FG053, KN539635.1_FG003, KN539015.1_FG003, KN538739.1_FG041, KN538812.1_FG015, KN539502.1_FG003, KN541149.1_FG004, KN539802.1_FG005, KN538848.1_FG006, KN538691.1_FG106, KN538834.1_FG038, KN540025.1_FG003,
KN539623.1_FG005, KN539236.1_FG011, KN539104.1_FG009, KN538833.1_FG045, KN538946.1_FG013, KN538876.1_FG019, KN539217.1_FG006, KN541787.1_FG002, KN539228.1_FG010, KN539084.1_FG003, KN538739.1_FG006, KN539047.1_FG006, KN538981.1_FG001, KN539003.1_FG017, KN538810.1_FG010, KN538832.1_FG009, KN539435.1_FG011, KN540903.1_FG002, KN539627.1_FG007, KN539121.1_FG009, KN538733.1_FG003, KN538688.1_FG180, KN540551.1_FG006, KN538829.1_FG029, KN539025.1_FG005
